Organism: Exophiala aquamarina CBS 119918. Proteins placed by automatic annotation (unreviewed entries).

Member: glycine hydroxymethyltransferase (EC 2.1.2.1). Genes: A1O9_03396 (A0A072PPN3), A1O9_00647 (A0A072PRE1)
  (6R)-5,10-methylene-5,6,7,8-tetrahydrofolate + glycine + H2O = (6S)-5,6,7,8-tetrahydrofolate + L-serine [RHEA:15481]
Member: formate--tetrahydrofolate ligase (EC 6.3.4.3). Genes: A1O9_00485 (A0A072PRW7)
  (6S)-5,6,7,8-tetrahydrofolate + formate + ATP = (6R)-10-formyltetrahydrofolate + ADP + phosphate [RHEA:20221]
Other members. Genes: A1O9_09249 (A0A072P538), A1O9_04068 (A0A072PGI3)

Pathway: tetrahydrofolate interconversion (one-carbon metabolism) in Exophiala aquamarina CBS 119918.
